Pathway: Riboflavin metabolism - Pseudomonas antarctica
KEGG pathway panr00740
Organism: Pseudomonas antarctica (Prokaryotes > Bacteria > other Gammaproteobacteria > Pseudomonas)
Genes are placed on KEGG's reference pathway by orthology. The organism may not use every step.
Class: Metabolism > Metabolism of cofactors and vitamins

Riboflavin biosynthesis, plants and bacteria, GTP => riboflavin/FMN/FAD (module M00125, complete in this genome):
(1) GTP => 2,5-Diamino-6-(5-phospho-D-ribosylamino)pyrimidin-4(3H)-one. GTP + 4 H2O <=> Formate + 2,5-Diamino-6-(5-phospho-D-ribosylamino)pyrimidin-4(3H)-one + 2 Orthophosphate (R00425, EC 3.5.4.25). Catalysed by GTP cyclohydrolase II: A7J50_5190; 3,4-dihydroxy 2-butanone 4-phosphate synthase / GTP cyclohydrolase II: A7J50_5195.
(2) 2,5-Diamino-6-(5-phospho-D-ribosylamino)pyrimidin-4(3H)-one => 5-Amino-6-(5'-phosphoribosylamino)uracil. 2,5-Diamino-6-(5-phospho-D-ribosylamino)pyrimidin-4(3H)-one + H2O <=> 5-Amino-6-(5'-phosphoribosylamino)uracil + Ammonia (R03459, EC 3.5.4.26). Catalysed by diaminohydroxyphosphoribosylaminopyrimidine deaminase / 5-amino-6-(5-phosphoribosylamino)uracil reductase: A7J50_5197.
(3) 5-Amino-6-(5'-phosphoribosylamino)uracil => 5-Amino-6-(5'-phospho-D-ribitylamino)uracil. 5-Amino-6-(5'-phospho-D-ribitylamino)uracil + NADP+ <=> 5-Amino-6-(5'-phosphoribosylamino)uracil + NADPH + H+ (R03458, EC 1.1.1.193). Catalysed by diaminohydroxyphosphoribosylaminopyrimidine deaminase / 5-amino-6-(5-phosphoribosylamino)uracil reductase: A7J50_5197.
(4) 5-Amino-6-(5'-phospho-D-ribitylamino)uracil => 5-Amino-6-(1-D-ribitylamino)uracil. 5-Amino-6-(5'-phospho-D-ribitylamino)uracil + H2O <=> 5-Amino-6-(1-D-ribitylamino)uracil + Orthophosphate (R07280, EC 3.1.3.104). Catalysed by FMN hydrolase / 5-amino-6-(5-phospho-D-ribitylamino)uracil phosphatase: A7J50_5679.
(5) New starting compound: D-Ribulose 5-phosphate => L-3,4-Dihydroxybutan-2-one 4-phosphate. D-Ribulose 5-phosphate <=> L-3,4-Dihydroxybutan-2-one 4-phosphate + Formate (R07281, EC 4.1.99.12). Catalysed by 3,4-dihydroxy 2-butanone 4-phosphate synthase / GTP cyclohydrolase II: A7J50_5195.
(6) 5-Amino-6-(1-D-ribitylamino)uracil + L-3,4-Dihydroxybutan-2-one 4-phosphate => 6,7-Dimethyl-8-(D-ribityl)lumazine. 5-Amino-6-(1-D-ribitylamino)uracil + L-3,4-Dihydroxybutan-2-one 4-phosphate <=> 6,7-Dimethyl-8-(D-ribityl)lumazine + 2 H2O + Orthophosphate (R04457, EC 2.5.1.78). Catalysed by 6,7-dimethyl-8-ribityllumazine synthase: A7J50_4513, A7J50_5194.
(7) 6,7-Dimethyl-8-(D-ribityl)lumazine => Riboflavin. 2 6,7-Dimethyl-8-(D-ribityl)lumazine <=> Riboflavin + 5-Amino-6-(1-D-ribitylamino)uracil (R00066, EC 2.5.1.9). Catalysed by riboflavin synthase: A7J50_5196.
(8) Riboflavin => FMN. ATP + Riboflavin <=> ADP + FMN (R00549, EC 2.7.1.26). Catalysed by riboflavin kinase / FMN adenylyltransferase: A7J50_0772.
(9) FMN => FAD. ATP + FMN <=> Diphosphate + FAD (R00161, EC 2.7.7.2). Catalysed by riboflavin kinase / FMN adenylyltransferase: A7J50_0772.

Further reactions:
  FMN => Riboflavin. FMN + H2O <=> Riboflavin + Orthophosphate (R00548, EC 3.1.3.102). Catalysed by FMN hydrolase / 5-amino-6-(5-phospho-D-ribitylamino)uracil phosphatase: A7J50_5679.
  FMN => Reduced FMN. Reduced FMN + NAD+ <=> FMN + NADH + H+ (R05705, EC 1.5.1.36). Catalysed by 4-hydroxyphenylacetate 3-hydroxylase, reductase component: A7J50_3696.
  Reduced FMN => Dimethylbenzimidazole. Reduced FMN + Oxygen <=> Dimethylbenzimidazole + D-Erythrose 4-phosphate + H2O (R09083, EC 1.13.11.79). Catalysed by 5,6-dimethylbenzimidazole synthase: A7J50_4169.
  Dimethylallyl phosphate + Reduced FMN => Prenylated FMNH2. Dimethylallyl phosphate + Reduced FMN <=> Prenylated FMNH2 + Orthophosphate (R11225, EC 2.5.1.129). Catalysed by flavin prenyltransferase: A7J50_5153.
  FMN => Reduced FMN. Reduced FMN + NADP+ <=> FMN + NADPH + H+ (R05706, EC 1.5.1.38). Catalysed by FMN reductase: A7J50_2064, A7J50_5590.
  Riboflavin => Reduced riboflavin. Reduced riboflavin + NAD+ <=> Riboflavin + NADH + H+ (R09750, EC 1.5.1.36). Catalysed by 4-hydroxyphenylacetate 3-hydroxylase, reductase component: A7J50_3696.
  FAD => FADH2. FADH2 + NAD+ <=> FAD + NADH + H+ (R09748, EC 1.5.1.36). Catalysed by 4-hydroxyphenylacetate 3-hydroxylase, reductase component: A7J50_3696.
  Dimethylallyl diphosphate => Dimethylallyl phosphate. Dimethylallyl diphosphate + H2O <=> Dimethylallyl phosphate + Orthophosphate (R12896, EC 3.6.1.-). Catalysed by ADP-ribose diphosphatase: A7J50_0482.

Modules complete in this genome:
  Riboflavin biosynthesis, plants and bacteria, GTP => riboflavin/FMN/FAD (M00125)
